Organism: Phaeobacter gallaeciensis DSM 26640, genome GCF_000511385.1 (Alphaproteobacteria); 4 of 12 orthologous groups of one pathway present.

- MenH, 2-succinyl-6-hydroxy-2,4-cyclohexadiene-1-carboxylate synthase (COG0596; EC 4.2.99.20): GAL_RS03320 (WP_081731439.1, 221 aa), GAL_RS04335 (WP_040103912.1, 287 aa), GAL_RS06295 (WP_024096750.1, 269 aa), GAL_RS06360 (WP_024096762.1, 259 aa), GAL_RS06370 (WP_024096764.1, 296 aa), GAL_RS09495 (WP_024097366.1, 343 aa), GAL_RS10850 (WP_024097624.1, 252 aa), GAL_RS13770 (WP_024098175.1, 251 aa), GAL_RS13845 (WP_244462761.1, 418 aa), GAL_RS14865 (WP_024098387.1, 288 aa), GAL_RS14880 (WP_024098390.1, 262 aa), GAL_RS17285 (WP_024098846.1, 326 aa)
  5-enolpyruvoyl-6-hydroxy-2-succinyl-cyclohex-3-ene-1-carboxylate = (1R,6R)-6-hydroxy-2-succinyl-cyclohexa-2,4-diene-1-carboxylate + pyruvate
- MenE/FadK, O-succinylbenzoic acid-CoA ligase (COG0318; EC 6.2.1.26): GAL_RS05755 (WP_024096645.1, 631 aa), GAL_RS09300 (WP_024097330.1, 535 aa), GAL_RS09880 (WP_024097443.1, 523 aa), GAL_RS09890 (WP_024097445.1, 533 aa), GAL_RS09900 (WP_024097447.1, 535 aa), GAL_RS10765 (WP_024097608.1, 542 aa), GAL_RS15085 (WP_024098432.1, 501 aa), GAL_RS16985 (WP_024098790.1, 500 aa), GAL_RS17725 (WP_024098929.1, 539 aa), GAL_RS20730 (WP_024099553.1, 434 aa)
  2-succinylbenzoate + ATP + CoA = 2-succinylbenzoyl-CoA + AMP + diphosphate
- FadM, 1,4-dihydroxy-2-naphthoyl-CoA hydrolase (COG0824; EC 3.1.2.28): GAL_RS00275 (WP_024095611.1, 195 aa), GAL_RS09185 (WP_040104031.1, 158 aa), GAL_RS12945 (WP_024098019.1, 491 aa), GAL_RS14265 (WP_024098270.1, 128 aa), GAL_RS16895 (WP_024098774.1, 146 aa), GAL_RS18685 (WP_024099108.1, 138 aa)
  1,4-dihydroxy-2-naphthoyl-CoA + H2O = 1,4-dihydroxy-2-naphthoate + CoA + H(+)
- MtnN, Futalosine hydrolase (COG0775; EC 3.2.2.26): GAL_RS17075 (WP_024098807.1, 493 aa)
  futalosine + H2O = dehypoxanthine futalosine + hypoxanthine
Not found in this genome: MenF (COG1169), MenD (COG1165), MenC (COG1441), MenB (COG0447), MenA (COG1575), MqnA (COG1427), Add (COG1816), MqnD (COG2107)

Pathway or system: Menaquinone biosynthesis.
